Adenosylcobalamin biosynthesis in Sinosporangium album

Class: Cofactor biosynthesis. Proteins placed by automatic annotation (unreviewed entries).

Sub-pathway: cob(II)yrinate a,c-diamide from precorrin-2 (aerobic route)
Step 9 of 10: hydrogenobyrinic acid a,c-diamide synthase (glutamine-hydrolyzing) (EC 6.3.5.9). Genes: cobB (SAMN05421505_13543, A0A1G8I5Q5)
  hydrogenobyrinate + 2 L-glutamine + 2 ATP + 2 H2O = hydrogenobyrinate a,c-diamide + 2 L-glutamate + 2 ADP + 2 phosphate + 2 H(+) [RHEA:12544]

Sub-pathway: adenosylcobalamin from cob(II)yrinate a,c-diamide
Step 2 of 7: corrinoid adenosyltransferase (EC 2.5.1.17). Genes: SAMN05421505_105103 (A0A1G7V4I3)
  2 cob(II)yrinate a,c diamide + reduced [electron-transfer flavoprotein] + 2 ATP = 2 adenosylcob(III)yrinate a,c-diamide + 2 triphosphate + oxidized [electron-transfer flavoprotein] + 3 H(+) [RHEA:11528]
  2 cob(II)alamin + reduced [electron-transfer flavoprotein] + 2 ATP = 2 adenosylcob(III)alamin + 2 triphosphate + oxidized [electron-transfer flavoprotein] + 3 H(+) [RHEA:28671]
Step 5 of 7: adenosylcobinamide-phosphate guanylyltransferase (EC 2.7.7.62); adenosylcobinamide kinase (EC 2.7.1.156). Genes: SAMN05421505_13840 (A0A1G8IQ79)
  adenosylcob(III)inamide phosphate + GTP + H(+) = adenosylcob(III)inamide-GDP + diphosphate [RHEA:22712]
  adenosylcob(III)inamide + ATP = adenosylcob(III)inamide phosphate + ADP + H(+) [RHEA:15769]
  adenosylcob(III)inamide + GTP = adenosylcob(III)inamide phosphate + GDP + H(+) [RHEA:15765]
Step 7 of 7: adenosylcobinamide-GDP ribazoletransferase (EC 2.7.8.26). Genes: cobS (SAMN05421505_13839, A0A1G8IQ45)
  alpha-ribazole + adenosylcob(III)inamide-GDP = adenosylcob(III)alamin + GMP + H(+) [RHEA:16049]
  alpha-ribazole 5'-phosphate + adenosylcob(III)inamide-GDP = adenosylcob(III)alamin 5'-phosphate + GMP + H(+) [RHEA:23560]

Not placed at a step:
Other members. Genes: cobQ (SAMN05421505_10390, A0A1G7T3E5), cobD (SAMN05421505_10389, A0A1G7T425), SAMN05421505_119108 (A0A1G8E4Q0), SAMN05421505_119109 (A0A1G8E4S9), SAMN05421505_14312 (A0A1G8JG59), SAMN05421505_14311 (A0A1G8JGE5), SAMN05421505_1437 (A0A1G8JHG0)
